Corynebacterium-Pseudopelargi (paromita98/RECONSTRUCTION-OF-GENOME-SCALE-METABOLIC-MODEL): 5-methoxy-6-methylbenzimidazolyl adenosylcobamide biosynthesis from adenosylcobinamide-GDP
Organism: Corynebacterium pseudopelargi
6 reactions and 3 genes.

1. Nicotinate-nucleotide:dimethylbenzimidazole phospho-D-ribosyltransferase, EC 2.4.2.21
   Nicotinate ribonucleotide + Dimethylbenzimidazole <=> H+ + Niacin + alpha-Ribazole 5'-phosphate  (cytosol)
   Genes: NZ_CP033898_1_776994_776131

2. alpha-ribazole 5-phosphate phosphatase, EC 3.1.3.73
   H2O + alpha-Ribazole 5'-phosphate => Phosphate + alpha-Ribazole  (cytosol)
   Genes: NZ_CP033898_1_729128_730267

3. Adenosylcobalamin 5'-phosphate synthase, EC 2.7.8.26
   alpha-Ribazole + Adenosylcobinamide-GDP <=> H+ + GMP + Calomide  (cytosol)
   Genes: NZ_CP033898_1_776009_775194

4. Nicotinate-nucleotide 5-hydroxybenzimidazole phosphoribosyltransferase, EC 2.4.2.21
   Nicotinate ribonucleotide + 5-hydroxybenzimidazole => H+ + Niacin + N1-(5-Phospho-alpha-D-ribosyl)-5-hydroxybenzimidazole  (cytosol)
   Genes: NZ_CP033898_1_776994_776131

5. adenosylcobinamide-GDP ribazoletransferase, EC 2.7.8.26
   Adenosylcobinamide-GDP + N1-(5-Phospho-alpha-D-ribosyl)-5-hydroxybenzimidazole => H+ + GMP + Coalpha-[alpha-(5-hydroxybenzimidazolyl)]-Cobeta-adenosylcobamide 5'-phosphate  (cytosol)
   Genes: NZ_CP033898_1_776009_775194

6. adenosylcobalamin/?-ribazole phosphatase, EC 3.1.3.73
   H2O + Coalpha-[alpha-(5-hydroxybenzimidazolyl)]-Cobeta-adenosylcobamide 5'-phosphate => Phosphate + Coalpha-[alpha-(5-hydroxybenzimidazolyl)]-Cobeta-adenosylcobamide  (cytosol)
   Genes: NZ_CP033898_1_729128_730267